Polypeptide chain elongation in Paludibacter jiangxiensis

Class: Protein biosynthesis. Proteins placed by automatic annotation (unreviewed entries).

Other members. Genes: efp (PJIAN_3592, A0A161LES8)
